MapMan bin: RNA biosynthesis > transcriptional regulation > transcription factor (SRS)
Species: Carica papaya
Database: MapMan bin assignment (PLAZA 5.0)
Identifier: 15.5.45
Parent bin: RNA biosynthesis > transcriptional regulation

Genes assigned to this bin (4):
Cpa.g.sc6.196 Cpa.g.sc150.46 Cpa.g.sc169.52 Cpa.g.sc140.14
